traumatin and (Z)-3-hexen-1-yl acetate biosynthesis

Organism: Manihot esculenta
Source: CassavaCyc table of unknown date (computationally predicted pathway/genome database)

Reactions in order:
1. dioxygen + α-linolenate => 13(S)-HPOTE (EC 1.13.11.12; RXN-1321)
   enzyme: linolenate 13S-lipoxygenase, encoded by Manes.04G145800, Manes.07G002400, Manes.07G002500, Manes.09G160100, Manes.10G084700, Manes.10G148800, Manes.10G148900, Manes.10G149000, Manes.10G149100, Manes.11G019100, Manes.12G014400, Manes.16G028000
2. 13(S)-HPOTE => (9Z)-12-oxo-dodec-9-enoate + (Z)-3-hexanal (EC 4.2.1.M19, 4.2.1.M17; RXN-1345)
   enzyme: 13(S)-hydroperoxylinolenate lyase, encoded by Manes.12G072200
3. (Z)-3-hexanal => (E)-2-hexenal (RXN-1346; spontaneous)
4. (E)-2-hexenal + NADPH + H+ => (E)-2-hexenol + NADP+ (EC 1.1.1.2; RXN-12299)
   enzyme: trans-2-hexenal reductase, encoded by Manes.08G122200, Manes.09G096000, Manes.09G165800
   enzyme: alcohol dehydrogenase (NADP(+)), encoded by Manes.13G108900
5. (Z)-3-hexanal + NADH + H+ => (Z)-hex-3-en-ol + NAD+ (RXN-1347)
   no enzyme is linked to this step in the database
   follows step 2
6. acetyl-CoA + (Z)-hex-3-en-ol => (3Z)-hex-3-en-1-yl acetate + coenzyme A (EC 2.3.1.195; RXN-11852)
   enzyme: (Z)-3-hexen-1-ol acetyltransferase, encoded by Manes.S019900, Manes.S018600, Manes.18G099500, Manes.18G005600, Manes.17G006300, Manes.16G092800, Manes.16G028100, Manes.12G141000, Manes.12G017000, Manes.11G003200, Manes.10G119300, Manes.10G050800, Manes.06G177900, Manes.06G116100, Manes.05G035700, Manes.03G146200, Manes.02G190500, Manes.02G003000
7. linoleate + dioxygen => (13S)-HPODE (EC 1.13.11.12; LIPOXYGENASE-RXN)
   enzyme: linoleate 13S-lipoxygenase, encoded by Manes.04G145800, Manes.07G002400, Manes.07G002500, Manes.09G160100, Manes.10G084700, Manes.10G148800, Manes.10G148900, Manes.10G149000, Manes.10G149100, Manes.11G019100, Manes.12G014400, Manes.16G028000
8. (13S)-HPODE => (9Z)-12-oxo-dodec-9-enoate + 1-hexanal (EC 4.2.1.M19, 4.2.1.M17; HYDROHEX-RXN)
   enzyme: 13(S)-hydroperoxyoctadeca-9,11-dienoate lyase, encoded by Manes.12G072200
9. (9Z)-12-oxo-dodec-9-enoate => traumatin (RXN-1349)
   no enzyme is linked to this step in the database
   follows step 2

Genes (35): Manes.04G145800, Manes.07G002400, Manes.07G002500, Manes.09G160100, Manes.10G084700, Manes.10G148800, Manes.10G148900, Manes.10G149000, Manes.10G149100, Manes.11G019100, Manes.12G014400, Manes.16G028000, Manes.12G072200, Manes.08G122200, Manes.09G096000, Manes.09G165800, Manes.13G108900, Manes.S019900, Manes.S018600, Manes.18G099500, Manes.18G005600, Manes.17G006300, Manes.16G092800, Manes.16G028100, Manes.12G141000, Manes.12G017000, Manes.11G003200, Manes.10G119300, Manes.10G050800, Manes.06G177900, Manes.06G116100, Manes.05G035700, Manes.03G146200, Manes.02G190500, Manes.02G003000

Identifier: PWY-5410
Synonyms: 13-lipoxygenase and 13-hydroperoxide lyase pathway; 13-LOX and 13-HPL pathway
Pathway class: Fatty Acid Derivative Biosynthesis
Evidence in the reference record: experimental
References: PMID 1221977, 11828481, 7567995, 9701595

Summary (from the reference record of this pathway):
Lipoxygenases (LOX) are ubiquitous enzymes in eukaryotes. Depending on the positional specificities, they are further classified as 9-LOX and 13-LOX, converting poly unsaturated fatty acids to 9-hydroperoxides and 13-hydroperoxides, respectively. In plants, most reported LOXs are 13-LOXs, which is important in the biosynthesis of the plant hormone jasmonic acid (jasmonic acid biosynthesis). The hydroperoxide intermediates can be converted to aldehydes and oxoacids by hydroperoxide lyases (HPL). HPLs are divided into two groups, 9-HPL and 13-HPL, depending on their substrate preferences, either being 9-hydroperoxides, or 13-hydroperoxides. 13-HPL activity has been detected in many plants. It leads to the biosynthesis of the regulatory molecule traumatin (12-oxo-trans-10-dodecenoate). In addition, the aldehydes and alcohols produced by 13-HPL give the flavors and tastes to plants, such as the cucumber odor.
